Cellular tumor antigen p53 (TP53, UniProt Q3ZCF1)

Organism: Bos taurus

Function:
Acts as a tumor suppressor in many tumor types; induces growth arrest or apoptosis depending on the physiological circumstances and cell type. Involved in cell cycle regulation as a trans-activator that acts to negatively regulate cell division by controlling a set of genes required for this process. One of the activated genes is an inhibitor of cyclin-dependent kinases. Apoptosis induction seems to be mediated either by stimulation of BAX and FAS antigen expression, or by repression of Bcl-2 expression. In cooperation with mitochondrial PPIF is involved in activating oxidative stress-induced necrosis; the function is largely independent of transcription. Prevents CDK7 kinase activity when associated to CAK complex in response to DNA damage, thus stopping cell cycle progression. Induces the transcription of long intergenic non-coding RNA p21 (lincRNA-p21) and lincRNA-Mkln1. LincRNA-p21 participates in TP53-dependent transcriptional repression leading to apoptosis and seem to have to effect on cell-cycle regulation. Regulates the circadian clock by repressing CLOCK-ARNTL/BMAL1-mediated transcriptional activation of PER2.

Regulation:
Cellular tumor antigen p53 activates (+) Protein BTG2